Bacillus velezensis FJAT-45028
==============================

Carbohydrate-active enzymes of this genome, by CAZy family (locus or protein name [GenBank protein]).
Taxonomy ID: 492670
Lineage: cellular organisms; Bacteria; Bacillati; Bacillota; Bacilli; Caryophanales; Bacillaceae; Bacillus; Bacillus subtilis group; Bacillus amyloliquefaciens group
Glycoside Hydrolases (GH) in 39 proteins; GlycosylTransferases (GT) in 41 proteins; Polysaccharide Lyases (PL) in 3 proteins; Carbohydrate Esterases (CE) in 8 proteins; Auxiliary Activitys (AA) in 1 proteins; Carbohydrate-Binding Modules (CBM) in 17 proteins

GH1
  GRT15_01740 (fragment) [QHC10490.1]
  GRT15_06095 (LacG) [QHC11271.1]
  GRT15_10020 [QHC12030.1]
  GRT15_18475 [QHC13607.1]
GH3
  GRT15_01065 [QHC10364.1]
GH4
  GRT15_13940 (MelA) [QHC12774.1]
  GRT15_04135 [QHC10922.1]
  GRT15_18405 [QHC13593.1]
GH5+CBM3
  GRT15_09150 [QHC11861.1]
GH11
  GRT15_17455 (XynA) [QHC13411.1]
GH13
  GRT15_03955 (TreC) [QHC10888.1]
  GRT15_14525 [QHC12860.1]
  GRT15_01505 [QHC10445.1]
GH13+CBM26
  GRT15_01600 [QHC10464.1]
GH16
  GRT15_18615 [QHC13633.1]
GH23
  GRT15_05800 [QHC11218.1]
  GRT15_09770 [QHC11982.1]
GH26
  GRT15_18490 [QHC13610.1]
GH30
  GRT15_09170 [QHC11865.1]
  GRT15_10015 [QHC12029.1]
GH32
  GRT15_18165 [QHC13550.1]
  GRT15_19330 [QHC13765.1]
  GRT15_16460 [QHC13221.1]
GH43
  GRT15_13295 [QHC12648.1]
  GRT15_18730 [QHC13654.1]
GH43+CBM6
  GRT15_09175 [QHC11866.1]
GH43+CBM91
  GRT15_08810 [QHC11794.1]
GH46
  GRT15_15220 [QHC12987.1]
GH51
  GRT15_13250 [QHC12640.1]
  GRT15_13145 [QHC12621.1]
GH53
  GRT15_06065 [QHC11265.1]
GH68
  GRT15_19325 [QHC13764.1]
GH73
  GRT15_09405 [QHC11912.1]
  GRT15_14425 [QHC12844.1]
  GRT15_17015 [QHC13329.1]
GH126
  GRT15_02180 [QHC10574.1]
GH171
  GRT15_01060 [QHC10363.1]
GT1
  GRT15_02940 [QHC10700.1]
  GRT15_06155 [QHC11283.1]
  GRT15_09925 [QHC12011.1]
GT2
  GRT15_18135 [QHC13544.1]
  GRT15_06500 [QHC11348.1]
  GRT15_06630 [QHC11372.1]
  GRT15_16355 [QHC13201.1]
  GRT15_04295 [QHC10953.1]
  GRT15_03760 [QHC10852.1]
  GRT15_03725 [QHC10845.1]
  GRT15_17040 [QHC13334.1]
  GRT15_16370 [QHC13204.1]
  GRT15_02195 [QHC10577.1]
  GRT15_18105 [QHC13538.1]
  GRT15_16915 [QHC13309.1]
  GRT15_10145 [QHC12053.1]
  GRT15_16995 [QHC13325.1]
  GRT15_16345 [QHC13199.1]
GT4
  GRT15_19255 [QHC13750.1]
  GRT15_16910 [QHC13308.1]
  GRT15_19270 [QHC13753.1]
  GRT15_10580 (BshA) [QHC12136.1]
  GRT15_16935 [QHC13313.1]
  GRT15_16365 [QHC13203.1]
  GRT15_16375 [QHC13205.1]
GT8
  GRT15_18350 [QHC13583.1]
GT26
  GRT15_17005 [QHC13327.1]
GT28
  GRT15_07650 (MurG) [QHC11570.1]
  GRT15_10280 [QHC12080.1]
GT51
  GRT15_17865 [QHC13492.1]
  GRT15_14650 [QHC12881.1]
  GRT15_05160 [QHC11094.1]
  GRT15_10510 [QHC12122.1]
GT119
  GRT15_18200 [QHC13557.1]
  GRT15_07645 (SpovE) [QHC11569.1]
  GRT15_17410 (FtsW) [QHC13402.1]
  GRT15_07460 [QHC11533.1]
GT122
  GRT15_16360 [QHC13202.1]
GTnc
  GRT15_03720 [QHC10844.1]
  GRT15_03730 [QHC10846.1]
  GRT15_18075 [QHC13532.1]
PL1
  GRT15_18705 [QHC13649.1]
  GRT15_03810 [QHC10861.1]
PL9
  GRT15_16760 [QHC13278.1]
CE4
  GRT15_04925 [QHC11049.1]
  GRT15_04060 (PdaA) [QHC10909.1]
  GRT15_08380 [QHC11714.1]
  GRT15_12300 [QHC12466.1]
  GRT15_00945 (PdaB) [QHC10353.1]
CE7
  GRT15_01670 [QHC10477.1]
CE9
  GRT15_16655 (NagA) [QHC13259.1]
CE14
  GRT15_10585 (Bshb1) [QHC12137.1]
AA10
  GRT15_08890 [QHC11810.1]
CBM50
  GRT15_12920 [QHC12582.1]
  GRT15_06460 [QHC11340.1]
  GRT15_12780 (SafA) [QHC12554.1]
  GRT15_06265 [QHC11304.1]
  GRT15_07020 [QHC13859.1]
  GRT15_10855 [QHC12190.1]
  GRT15_06395 [QHC11328.1]
CBM50+CBM50
  GRT15_04820 [QHC11029.1]
  GRT15_09800 [QHC11987.1]
CBM50+CBM50+CBM50+CBM50
  GRT15_09920 [QHC12010.1]
CBM50+CBM50+CBM50+CBM50+CBM50
  GRT15_04795 [QHC11024.1]
CBM50+CBM50+GH18
  GRT15_06680 [QHC11382.1]
  GRT15_00115 [QHC13812.1]